# Cellular respiration > oxidative phosphorylation > alternative NAD(P)H dehydrogenase activities > type-II NAD(P)H dehydrogenase activities > NAD(P)H dehydrogenase (NDB)

Organism: Setaria viridis
Source: MapMan bin assignment (PLAZA 5.0)

Genes assigned to this bin (3):
- LOC117855270 (external alternative NAD(P)H-ubiquinone oxidoreductase B3, mitochondrial)
- LOC117860809 (external alternative NAD(P)H-ubiquinone oxidoreductase B2, mitochondrial)
- LOC117852678 (external alternative NAD(P)H-ubiquinone oxidoreductase B1, mitochondrial)

Identifier: 2.4.2.1.2
Parent bin: Cellular respiration > oxidative phosphorylation > alternative NAD(P)H dehydrogenase activities > type-II NAD(P)H dehydrogenase activities
